Citrate cycle (TCA cycle) - Ignicoccus islandicus
KEGG pathway iis00020
Organism: Ignicoccus islandicus (Prokaryotes > Archaea > Thermoproteota > Ignicoccus)
Genes are placed on KEGG's reference pathway by orthology. The organism may not use every step.
Class: Metabolism > Carbohydrate metabolism

[Citrate cycle (TCA cycle, Krebs cycle) (module M00009, partly present)]
Step 1: Acetyl-CoA + Oxaloacetate <=> Citrate. Citrate + CoA <=> Acetyl-CoA + H2O + Oxaloacetate (R00351, EC 2.3.3.3). Catalysed by citrate (Re)-synthase: EYM_04445.
Step 2: Citrate <=> Isocitrate. Reaction R01325 then R01900 or R01324. No gene is listed for this step.
Step 3: Isocitrate => 2-Oxoglutarate. Isocitrate + NADP+ <=> Oxalosuccinate + NADPH + H+ (R01899, EC 1.1.1.42). Catalysed by isocitrate dehydrogenase: EYM_04935. Then: Oxalosuccinate <=> 2-Oxoglutarate + CO2 (R00268, EC 1.1.1.42). Catalysed by isocitrate dehydrogenase: EYM_04935. Alternatively: Isocitrate + NADP+ <=> 2-Oxoglutarate + CO2 + NADPH + H+ (R00267, EC 1.1.1.42). Catalysed by isocitrate dehydrogenase: EYM_04935.
Step 4: 2-Oxoglutarate + Enzyme N6-(lipoyl)lysine => [Dihydrolipoyllysine-residue succinyltransferase] S-succinyldihydrolipoyllysine. Reaction R00621 then R03316 or R01700. No gene is listed for this step.
Step 5: [Dihydrolipoyllysine-residue succinyltransferase] S-succinyldihydrolipoyllysine <=> Succinyl-CoA + Enzyme N6-(dihydrolipoyl)lysine. Reaction R02570. No gene is listed for this step.
Step 6: Enzyme N6-(dihydrolipoyl)lysine <=> Enzyme N6-(lipoyl)lysine. Reaction R07618. No gene is listed for this step.
  Alternative to steps 4-5: 2-Oxoglutarate <=> Succinyl-CoA. 2 Reduced ferredoxin + Succinyl-CoA + CO2 + 2 H+ <=> 2 Oxidized ferredoxin + 2-Oxoglutarate + CoA (R01197, EC 1.2.7.11, 1.2.7.3). Catalysed by 2-oxoglutarate/2-oxoacid ferredoxin oxidoreductase subunit alpha: EYM_04795; 2-oxoglutarate/2-oxoacid ferredoxin oxidoreductase subunit beta: EYM_04800; 2-oxoglutarate ferredoxin oxidoreductase subunit delta: EYM_04810; 2-oxoglutarate ferredoxin oxidoreductase subunit gamma: EYM_04805.
Step 7: Succinyl-CoA <=> Succinate. ATP + Succinate + CoA <=> ADP + Orthophosphate + Succinyl-CoA (R00405, EC 6.2.1.5). Catalysed by succinyl-CoA synthetase alpha subunit: EYM_00495; succinyl-CoA synthetase beta subunit: EYM_00490.
Step 8: Succinate <=> Fumarate. Quinone + Succinate <=> Hydroquinone + Fumarate (R02164, EC 1.3.5.1). Catalysed by succinate dehydrogenase flavoprotein subunit: sdhA (EYM_05140); succinate dehydrogenase cytochrome b subunit: EYM_01330.
Step 9: Fumarate <=> (S)-Malate. (S)-Malate <=> Fumarate + H2O (R01082, EC 4.2.1.2). Catalysed by fumarate hydratase, class I: EYM_07790.
Step 10: (S)-Malate <=> Oxaloacetate. (S)-Malate + NAD+ <=> Oxaloacetate + NADH + H+ (R00342, EC 1.1.1.37). Catalysed by malate dehydrogenase: EYM_03995.

[Further reactions]
  Pyruvate <=> Acetyl-CoA. 2 Reduced ferredoxin + Acetyl-CoA + CO2 + 2 H+ <=> 2 Oxidized ferredoxin + Pyruvate + CoA (R01196, EC 1.2.7.1, 1.2.7.11). Catalysed by pyruvate ferredoxin oxidoreductase alpha subunit: EYM_04020; pyruvate ferredoxin oxidoreductase beta subunit: EYM_04015; pyruvate ferredoxin oxidoreductase delta subunit: EYM_04025; pyruvate ferredoxin oxidoreductase gamma subunit: EYM_04030; 2-oxoglutarate/2-oxoacid ferredoxin oxidoreductase subunit alpha: EYM_04795; 2-oxoglutarate/2-oxoacid ferredoxin oxidoreductase subunit beta: EYM_04800.

[Modules complete in this genome]
  Pyruvate oxidation, pyruvate => acetyl-CoA (M00307)
